Pimeloyl-CoA biosynthesis in Thermovibrio guaymasensis

Class: Metabolic intermediate metabolism. Proteins placed by automatic annotation (unreviewed entries).

Sub-pathway: pimeloyl-CoA from pimelate
Step 1 of 1: 6-carboxyhexanoate--CoA ligase (EC 6.2.1.14). Genes: C7457_0717 (A0A420W922)
  heptanedioate + ATP + CoA = 6-carboxyhexanoyl-CoA + AMP + diphosphate [RHEA:14781]
